Organism: Macaca mulatta

Receptors in cell-cell communication lists:
- ITGA2B: listed by ConnectomeDB2025; inferred from the human pair; PMID 15031111, 23551977
- ITGA5: listed by ConnectomeDB2025; inferred from the human pair; PMID 11011154
- ITGAM: listed by ConnectomeDB2025; inferred from the human pair; PMID 11588042
- ITGAV: listed by ConnectomeDB2025; inferred from the human pair; PMID 15031111
- ITGAX: listed by ConnectomeDB2025; inferred from the human pair; PMID 11588042, 1671533
- ITGB1: listed by ConnectomeDB2025; inferred from the human pair; PMID 11011154
- ITGB2: listed by ConnectomeDB2025; inferred from the human pair; PMID 11588042, 1671533
- ITGB3: listed by ConnectomeDB2025; inferred from the human pair; PMID 10747940, 15031111, 23551977
- TLR4: listed by ConnectomeDB2025; inferred from the human pair; PMID 24661950

Ligand: FGA
Protein name: Fibrinogen alpha chain (Fragment)